MapMan bin: Coenzyme metabolism > NAD/NADP biosynthesis > de-novo pathway
Species: Acer truncatum
Database: MapMan bin assignment (PLAZA 5.0)
Identifier: 7.9.1
Parent bin: Coenzyme metabolism > NAD/NADP biosynthesis
Child terms with annotated genes: Coenzyme metabolism > NAD/NADP biosynthesis > de-novo pathway > aspartate oxidase (1); Coenzyme metabolism > NAD/NADP biosynthesis > de-novo pathway > quinolinate synthase (1); Coenzyme metabolism > NAD/NADP biosynthesis > de-novo pathway > quinolinate phosphoribosyl transferase (1)

Coenzyme metabolism > NAD/NADP biosynthesis > de-novo pathway > aspartate oxidase (1):
Atru.chr6.2304

Coenzyme metabolism > NAD/NADP biosynthesis > de-novo pathway > quinolinate synthase (1):
- Atru.chr9.2596

Coenzyme metabolism > NAD/NADP biosynthesis > de-novo pathway > quinolinate phosphoribosyl transferase (1):
- Atru.chr9.122
